AGORA2 Synergistes sp 3 1 syn1: Reactions with no subsystem
Organism: Synergistes sp 3 1 syn1
10 reactions and 4 genes.

1. ATP synthase (four protons for one ATP), periplasmatic
   ADP [cytosol] + 4 H+ [periplasm] + phosphate [cytosol] => ATP [cytosol] + H2O [cytosol] + 3 H+ [cytosol]

2. NADH dehydrogenase (ubiquinone-8 ), EC 1.6.5.3
   H+ + NADH + Ubiquinone-8 => NAD+ + Ubiquinol-8  (cytosol)
   Genes: HMPREF1006_RS12115

3. NADH dehydrogenase (ubiquinone-8 & 3.5 protons), periplasmatic
   4.5 H+ [cytosol] + NADH [cytosol] + Ubiquinone-8 [cytosol] => 3.5 H+ [periplasm] + NAD+ [cytosol] + Ubiquinol-8 [cytosol]

4. NADH dehydrogenase (demethylmenaquinone-8 & 0 protons), EC 1.6.5.3
   2-Demethylmenaquinone 8 + H+ + NADH => 2-Demethylmenaquinol 8 + NAD+  (cytosol)
   Genes: HMPREF1006_RS12115

5. Nitrate reductase (Ubiquinol-8), periplasmatic
   2 H+ [cytosol] + Nitrate [cytosol] + Ubiquinol-8 [cytosol] => H2O [cytosol] + 2 H+ [periplasm] + Nitrite [cytosol] + Ubiquinone-8 [cytosol]

6. nitrite Reductase (NADH), EC 1.7.1.15
   5 H+ + 3 NADH + Nitrite => 2 H2O + 3 NAD+ + Ammonium  (cytosol)
   Genes: HMPREF1006_RS04670 or HMPREF1006_RS04665 or (unknown gene and HMPREF1006_RS15645 and unknown gene)

7. Nitrite reductase (NADP), EC 1.7.1.4
   5 H+ + 3 NADPH + Nitrite => 2 H2O + 3 NADP+ + Ammonium  (cytosol)
   Genes: HMPREF1006_RS04670 or HMPREF1006_RS04665

8. NADH dehydrogenase (menaquinone-8 & 0 protons), EC 1.6.5.3
   H+ + Menaquinone 8 + NADH => Menaquinol 8 + NAD+  (cytosol)
   Genes: HMPREF1006_RS12115

9. Nitrate reductase (Menaquinol-8), periplasmatic
   2 H+ [cytosol] + Menaquinol 8 [cytosol] + Nitrate [cytosol] => H2O [cytosol] + 2 H+ [periplasm] + Menaquinone 8 [cytosol] + Nitrite [cytosol]

10. bio1
   0.0030965 10-Formyltetrahydrofolate + 0.0030965 2-Demethylmenaquinone 8 + 0.0030965 5-Methyltetrahydrofolate + 0.0030965 acyl carrier protein + 0.025011 Peptidoglycan polymer (n subunits) + 0.0030965 Adenosylcobalamin + 0.42793 L-alanine + 0.0030965 S-Adenosyl-L-methionine + 0.2467 L-arginine + 0.20083 L-asparagine + 0.20083 L-aspartate + 40.1102 ATP + 0.0030965 calcium(2+) + 0.0030965 Chloride + 0.010648 cardiolipin (tetraoctadecanoyl, n-C18:0) + 0.010648 cardiolipin (14-methyl-hexadecanoyl, anteiso-C17) + 0.010648 cardiolipin (15-methyl-hexadecanoyl, iso-C17) + 0.0030965 CoA + 0.0030965 Co2+ + 0.025011 core oligosaccharide lipid A + 0.084104 CTP + 0.0030965 Cu2+ + 0.076147 L-cysteine + 0.014065 dATP + 0.017974 dCTP + 0.017974 dGTP + DNA replication + 0.02504 dTDP-L-rhamnose + 0.014065 dTTP + 0.0030965 FAD + 0.0030965 Fe2+ + 0.0030965 Fe3+ + 0.21909 L-glutamine + 0.21909 L-glutamate + 0.50987 Glycine + 0.0030965 Reduced glutathione + 0.13541 GTP + 35.5403 H2O + 0.079264 L-histidine + 0.2418 L-isoleucine + 0.0030965 potassium + 0.02504 KDO(2)-lipid IV(A) with laurate + 0.37539 L-leucine + 0.28544 L-lysine + 0.1278 L-methionine + 0.0030965 magnesium + 0.0030965 Mn2+ + 0.0030965 Menaquinone 8 + 0.0030965 NAD+ + 0.0030965 NADP+ + 0.010648 phosphatidylethanolamine (dioctadecanoyl, n-C18:0) + 0.010648 Phosphatidylethanolamine (14-methyl-hexadecanoyl, anteiso-C17) + 0.010648 Phosphatidylethanolamine (15-methyl-hexadecanoyl, iso-C17) + 0.010648 Phosphatidylglycerol (dioctadecanoyl, n-C18:0) + 0.010648 Phosphatidylglycerol (14-methyl-hexadecanoyl, anteiso-C17) + 0.010648 Phosphatidylglycerol (15-methyl-hexadecanoyl, iso-C17) + 0.15452 L-phenylalanine + 0.0030965 Protoheme + 0.18435 L-proline + Protein biosynthesis + 0.0030965 Putrescine + 0.0030965 Pyridoxal 5-phosphate + 0.0030965 Ubiquinone-8 + 0.0030965 Riboflavin + RNA transcription + 0.17946 L-serine + 0.0030965 Siroheme + 0.0030965 sulfate + 0.0030965 Spermidine + 0.0030965 5,6,7,8-Tetrahydrofolate + 0.0030965 Thiamine diphosphate + 0.21107 L-threonine + 0.047202 L-tryptophan + 0.12068 L-tyrosine + 0.025011 Undecaprenyl diphosphate + 0.090832 UTP + 0.35223 L-valine + 0.0030965 Zinc => 0.025011 Peptidoglycan polymer (n-1 subunits) + 40 ADP + 0.0030965 apoprotein + Produced biomass + 0.0030965 Cobinamide + 0.0030965 5,6-Dimethylbenzimidazole + 40 H+ + 39.9969 phosphate + 0.4846 Diphosphate  (cytosol)